Fat digestion and absorption - Ovis aries (sheep)
KEGG pathway oas04975
Organism: Ovis aries (sheep) (Eukaryotes > Animals > Mammals > Artiodactyla)
The steps and any description are KEGG's general ones. This genome's genes are matched to them by orthology.
Class: Organismal Systems > Digestive system

Fat is an important energy source from food. More than 95% of dietary fat is long-chain triacylglycerols (TAG), the remaining being phospholipids (4.5%) and sterols. In the small intestine lumen, dietary TAG is hydrolyzed to fatty acids (FA) and monoacylglycerols (MAG) by pancreatic lipase. These products are then emulsified with the help of phospholipids (PL) and bile acids (BA) present in bile to form micelles. Free FAs and MAGs are taken up by the enterocyte where they are rapidly resynthesized in endoplasmic reticulum (ER) to form TAG. PLs from the diet as well as bile - mainly LPA - too are absorbed by the enterocyte and are acylated to form phosphatidic acid (PA), which is also converted into TAG. Absorbed cholesterol (CL) is acylated to cholesterol esters (CE). Within the ER, TAG joins CE and apolipoprotein B (ApoB) to form chylomicrons that enter circulation through the lymph.

Interactions and regulation (reference wiring, genes placed by orthology):
- Key: -> activation, -| inhibition, => induced expression, =| repressed expression, --- binding, -+- dissociation, ..> indirect effect, -/- lost interaction, ... state change.
- FABP2 --- Fatty acid
- FABP1 --- Fatty acid

Genes:
- ACAT1 (101104601): acetyl-CoA acetyltransferase, mitochondrial [K00626; EC 2.3.1.9]
- ACAT2 (101111975): acetyl-CoA acetyltransferase, cytosolic [K00626; EC 2.3.1.9]
- PLA2G2C (101103632): putative inactive group IIC secretory phospholipase A2 isoform X2 [K01047; EC 3.1.1.4]
- PLA2G2E (101104134): group IIE secretory phospholipase A2 [K01047; EC 3.1.1.4]
- PLA2G2F (101106664): group IIF secretory phospholipase A2 [K01047; EC 3.1.1.4]
- 101107171: phospholipase A2, membrane associated-like [K01047; EC 3.1.1.4]
- 101107420: phospholipase A2, membrane associated [K01047; EC 3.1.1.4]
- 101107675: phospholipase A2, membrane associated-like [K01047; EC 3.1.1.4]
- 101109935: group 10 secretory phospholipase A2 isoform X4 [K01047; EC 3.1.1.4]
- PLA2G3 (101113959): group 3 secretory phospholipase A2 [K01047; EC 3.1.1.4]
- PLA2G12B (101115852): group XIIB secretory phospholipase A2-like protein isoform X1 [K01047; EC 3.1.1.4]
- PLA2G1B (101117700): phospholipase A2 [K01047; EC 3.1.1.4]
- PLA2G12A (101119561): group XIIA secretory phospholipase A2 [K01047; EC 3.1.1.4]
- PLA2G5 (101120062): phospholipase A2 group V isoform X3 [K01047; EC 3.1.1.4]
- PLA2G2D (105605991): group IID secretory phospholipase A2 isoform X4 [K01047; EC 3.1.1.4]
- PLPP3 (101102020): phospholipid phosphatase 3 isoform X1 [K01080; EC 3.1.3.4, 3.1.3.113, 3.1.3.114, 3.1.3.115]
- PLPP2 (101106938): phospholipid phosphatase 2 isoform X1 [K01080; EC 3.1.3.4, 3.1.3.113, 3.1.3.114, 3.1.3.115]
- PLPP1 (101115312): phospholipid phosphatase 1 isoform X2 [K01080; EC 3.1.3.4, 3.1.3.113, 3.1.3.114, 3.1.3.115]
- ABCA1 (101119015): phospholipid-transporting ATPase ABCA1 isoform X2 [K05641]
- ABCG5 (101113924): ATP-binding cassette sub-family G member 5 isoform X1 [K05683]
- ABCG8 (101113666): ATP-binding cassette sub-family G member 8 isoform X2 [K05684]
- 101102230: platelet glycoprotein 4-like isoform X1 [K06259]
- 101114861: platelet glycoprotein 4-like isoform X4 [K06259]
- 101115115: platelet glycoprotein 4 isoform X1 [K06259]
- SLC27A1 (101114609): long-chain fatty acid transport protein 1 [K08745; EC 6.2.1.-]
- SLC27A4 (101120396): long-chain fatty acid transport protein 4 [K08745; EC 6.2.1.-]
- FABP1 (101108999): fatty acid-binding protein 1, liver [K08750]
- FABP2 (101109799): fatty acid-binding protein 2, intestinal [K08751]
- APOA1 (101117785): apolipoprotein A-I [K08757]
- APOA4 (101117014): apolipoprotein A-IV [K08760]
- DGAT1 (100126245): diacylglycerol O-acyltransferase 1 [K11155; EC 2.3.1.20, 2.3.1.75, 2.3.1.76]
- DGAT2 (101110535): diacylglycerol O-acyltransferase 2 isoform X3 [K11160; EC 2.3.1.20, 2.3.1.75]
- CEL (101112299): bile salt-activated lipase [K12298; EC 3.1.1.3, 3.1.1.13]
- AGPAT2 (101114511): 1-acyl-sn-glycerol-3-phosphate acyltransferase beta [K13509; EC 2.3.1.51]
- AGPAT1 (443121): 1-acyl-sn-glycerol-3-phosphate acyltransferase alpha isoform X2 [K13509; EC 2.3.1.51]
- SCARB1 (101115654): scavenger receptor class B member 1 isoform X5 [K13885]
- PNLIP (101103610): pancreatic triacylglycerol lipase isoform X1 [K14073; EC 3.1.1.3]
- 101120372: LOW QUALITY PROTEIN: inactive pancreatic lipase-related protein 1 [K14074; EC 3.1.1.3]
- 101103860: pancreatic lipase-related protein 2 [K14075; EC 3.1.1.3]
- LIPF (114110286): gastric triacylglycerol lipase [K14452; EC 3.1.1.3]
- 114110333: gastric triacylglycerol lipase-like [K14452; EC 3.1.1.3]
- GOT2 (443093): aspartate aminotransferase, mitochondrial [K14455; EC 2.6.1.1]
- 101117229: LOW QUALITY PROTEIN: 2-acylglycerol O-acyltransferase 3 [K14456; EC 2.3.1.20, 2.3.1.22]
- 101122246: 2-acylglycerol O-acyltransferase 3 isoform X1 [K14456; EC 2.3.1.20, 2.3.1.22]
- 101107135: 2-acylglycerol O-acyltransferase 2 [K14457; EC 2.3.1.22]
- 101107387: 2-acylglycerol O-acyltransferase 2-like [K14457; EC 2.3.1.22]
- 101110266: 2-acylglycerol O-acyltransferase 2-like [K14457; EC 2.3.1.22]
- 101120816: 2-acylglycerol O-acyltransferase 2-like [K14457; EC 2.3.1.22]
- 101122934: 2-acylglycerol O-acyltransferase 2-like isoform X1 [K14457; EC 2.3.1.22]
- CLPS (101119081): colipase [K14460]
- NPC1L1 (101118355): NPC1-like intracellular cholesterol transporter 1 [K14461]
- APOB (101107590): apolipoprotein B-100 [K14462]
- MTTP (101110939): microsomal triglyceride transfer protein large subunit [K14463]
